Purine nucleoside salvage in Panurus biarmicus

Class: Purine metabolism. Proteins placed by automatic annotation (unreviewed entries).

Member: purine-nucleoside phosphorylase (EC 2.4.2.1). Genes: Pnp (PANBIA_R11231, A0A7K6ME69)
  inosine + phosphate = alpha-D-ribose 1-phosphate + hypoxanthine [RHEA:27646]
  guanosine + phosphate = alpha-D-ribose 1-phosphate + guanine [RHEA:13233]
  2'-deoxyinosine + phosphate = 2-deoxy-alpha-D-ribose 1-phosphate + hypoxanthine [RHEA:27750]
  2'-deoxyguanosine + phosphate = 2-deoxy-alpha-D-ribose 1-phosphate + guanine [RHEA:27738]
